Reactions with no subsystem in Staphylococcus xylosus ERR2221122
Subsystem of AGORA2 Staphylococcus xylosus ERR2221122, a genome-scale metabolic model of Staphylococcus xylosus ERR2221122, version 2.01. It holds 12 reactions and 24 genes.

1. ATP synthase (four protons for one ATP) (ATPS4), EC 3.6.3.14
   ADP [cytosol] + 4 proton [extracellular space] + hydrogenphosphate [cytosol] -> ATP [cytosol] + Water [cytosol] + 3 proton [cytosol]
   Genes: ERR2221122.contigs.RAST.CDS.416 and ERR2221122.contigs.RAST.CDS.417 and unknown gene and ERR2221122.contigs.RAST.CDS.414 and unknown genes and ERR2221122.contigs.RAST.CDS.415 and ERR2221122.contigs.RAST.CDS.409 and ERR2221122.contigs.RAST.CDS.413

2. cytochrome oxidase bd (ubiquinol-8: 2 protons) (CYTBD), EC 1.10.3.14
   2 proton [cytosol] + 0.5 O2 [cytosol] + Ubiquinol-8 [cytosol] -> Water [cytosol] + 2 proton [extracellular space] + Ubiquinone-8 [cytosol]
   Genes: (ERR2221122.contigs.RAST.CDS.2641 and ERR2221122.contigs.RAST.CDS.2640) or unknown genes and ERR2221122.contigs.RAST.CDS.2585 and unknown genes or (ERR2221122.contigs.RAST.CDS.743 and ERR2221122.contigs.RAST.CDS.1206 and ERR2221122.contigs.RAST.CDS.1207 and ERR2221122.contigs.RAST.CDS.742 and ERR2221122.contigs.RAST.CDS.745 and ERR2221122.contigs.RAST.CDS.744)

3. hydrogenase (ubiquinone-8: 2 protons) (HYD1), EC 1.12.99.6
   Hydrogen [cytosol] + 2 proton [cytosol] + Ubiquinone-8 [cytosol] -> 2 proton [extracellular space] + Ubiquinol-8 [cytosol]
   Genes: ERR2221122.contigs.RAST.CDS.2641 and unknown genes

4. NADH dehydrogenase (ubiquinone-8 ) (NADH5), EC 1.6.5.3
   proton + Nicotinamide adenine dinucleotide - reduced + Ubiquinone-8 -> Nicotinamide adenine dinucleotide + Ubiquinol-8  (cytosol)
   Genes: (ERR2221122.contigs.RAST.CDS.1901 or ERR2221122.contigs.RAST.CDS.1898) or ERR2221122.contigs.RAST.CDS.1226

5. NADH dehydrogenase (demethylmenaquinone-8 & 0 protons) (NADH9), EC 1.6.5.3
   2-Demethylmenaquinone 8 + proton + Nicotinamide adenine dinucleotide - reduced -> 2-Demethylmenaquinol 8 + Nicotinamide adenine dinucleotide  (cytosol)
   Genes: (ERR2221122.contigs.RAST.CDS.1901 or ERR2221122.contigs.RAST.CDS.1898) or ERR2221122.contigs.RAST.CDS.1226

6. Nitrate reductase (Ubiquinol-8) (NO3R1), EC 1.7.99.4
   2 proton [cytosol] + Nitrate [cytosol] + Ubiquinol-8 [cytosol] -> Water [cytosol] + 2 proton [extracellular space] + Nitrite [cytosol] + Ubiquinone-8 [cytosol]
   Genes: ERR2221122.contigs.RAST.CDS.2169 and ERR2221122.contigs.RAST.CDS.2170 and ERR2221122.contigs.RAST.CDS.2168 and ERR2221122.contigs.RAST.CDS.2171

7. nitrite Reductase (NADH) (NTRIR2x), EC 1.7.1.15
   5 proton + 3 Nicotinamide adenine dinucleotide - reduced + Nitrite -> 2 Water + 3 Nicotinamide adenine dinucleotide + Ammonium  (cytosol)
   Genes: ERR2221122.contigs.RAST.CDS.2174 and ERR2221122.contigs.RAST.CDS.2175 and unknown gene

8. Nitrite reductase (NADP) (NTRIR2y), EC 1.7.1.4
   5 proton + 3 Nicotinamide adenine dinucleotide phosphate - reduced + Nitrite -> 2 Water + 3 Nicotinamide adenine dinucleotide phosphate + Ammonium  (cytosol)
   Genes: ERR2221122.contigs.RAST.CDS.2175 or ERR2221122.contigs.RAST.CDS.2174

9. cytochrome oxidase bd (menaquinol-8: 2 protons) (CYTBD2), EC 1.10.3.12
   2 proton [cytosol] + Menaquinol 8 [cytosol] + 0.5 O2 [cytosol] -> Water [cytosol] + 2 proton [extracellular space] + Menaquinone 8 [cytosol]
   Genes: ERR2221122.contigs.RAST.CDS.2641 or ERR2221122.contigs.RAST.CDS.2640 or ERR2221122.contigs.RAST.CDS.2585

10. NADH dehydrogenase (menaquinone-8 & 0 protons) (NADH10), EC 1.6.5.3
   proton + Menaquinone 8 + Nicotinamide adenine dinucleotide - reduced -> Menaquinol 8 + Nicotinamide adenine dinucleotide  (cytosol)
   Genes: (ERR2221122.contigs.RAST.CDS.1901 or ERR2221122.contigs.RAST.CDS.1898) or ERR2221122.contigs.RAST.CDS.1226

11. Nitrate reductase (Menaquinol-8) (NO3R2), EC 1.7.99.4
   2 proton [cytosol] + Menaquinol 8 [cytosol] + Nitrate [cytosol] -> Water [cytosol] + 2 proton [extracellular space] + Menaquinone 8 [cytosol] + Nitrite [cytosol]
   Genes: ERR2221122.contigs.RAST.CDS.2175 or (ERR2221122.contigs.RAST.CDS.2169 and ERR2221122.contigs.RAST.CDS.2170 and ERR2221122.contigs.RAST.CDS.2168 and ERR2221122.contigs.RAST.CDS.2171)

12. bio1
   0.0030965 10-Formyltetrahydrofolate + 0.0030965 2-Demethylmenaquinone 8 + 0.0030965 5-Methyltetrahydrofolate + 0.0030965 acyl carrier protein + 0.025011 Peptidoglycan polymer (n subunits) + 0.0030965 Adenosylcobalamin + 0.42793 L-alanine + 0.0030965 S-Adenosyl-L-methionine + 0.2467 L-arginine + 0.20083 L-asparagine + 0.20083 L-aspartate + 40.1102 ATP + 0.0030965 calcium(2+) + 0.0030965 Chloride + 0.010648 cardiolipin (tetraoctadecanoyl, n-C18:0) + 0.010648 cardiolipin (14-methyl-hexadecanoyl, anteiso-C17) + 0.010648 cardiolipin (15-methyl-hexadecanoyl, iso-C17) + 0.0030965 Coenzyme A + 0.0030965 Co2+ + 0.084104 CTP + 0.0030965 Cu2+ + 0.076147 L-cysteine + 0.021596 dATP + 0.010451 dCTP + 0.010451 dGTP + DNA replication + 0.021596 dTTP + 0.0030965 Flavin adenine dinucleotide oxidized + 0.0030965 Fe2+ + 0.0030965 Fe3+ + 0.21909 L-glutamine + 0.21909 L-glutamate + 0.50987 Glycine + 0.001806 glycerol teichoic acid (n=45), linked, unsubstituted + 0.001806 glycerol teichoic acid (n=45), linked, D-ala substituted + 0.001806 glycerol teichoic acid (n=45), linked, glucose substituted + 0.0030965 Reduced glutathione + 0.13541 GTP + 35.5403 Water + 0.079264 L-histidine + 0.2418 L-isoleucine + 0.0030965 potassium + 0.37539 L-leucine + 0.28544 L-lysine + 0.1278 L-methionine + 0.0030965 magnesium + 0.0030965 Mn2+ + 0.0030965 Menaquinone 8 + 0.0030965 Nicotinamide adenine dinucleotide + 0.0030965 Nicotinamide adenine dinucleotide phosphate + 0.010648 phosphatidylethanolamine (dioctadecanoyl, n-C18:0) + 0.010648 Phosphatidylethanolamine (14-methyl-hexadecanoyl, anteiso-C17) + 0.010648 Phosphatidylethanolamine (15-methyl-hexadecanoyl, iso-C17) + 0.010648 Phosphatidylglycerol (dioctadecanoyl, n-C18:0) + 0.010648 Phosphatidylglycerol (14-methyl-hexadecanoyl, anteiso-C17) + 0.010648 Phosphatidylglycerol (15-methyl-hexadecanoyl, iso-C17) + 0.15452 L-phenylalanine + 0.0030965 Protoheme + 0.18435 L-proline + Protein biosynthesis + 0.0030965 Putrescine + 0.0030965 Pyridoxal 5-phosphate + 0.0030965 Ubiquinone-8 + 0.0030965 Riboflavin + RNA transcription + 0.17946 L-serine + 0.0030965 Siroheme + 0.0030965 sulfate + 0.0030965 Spermidine + 0.001885 minor teichoic acid (acetylgalactosamine glucose phosphate, n=30) + 0.0030965 5,6,7,8-Tetrahydrofolate + 0.0030965 Thiamine diphosphate + 0.21107 L-threonine + 0.047202 L-tryptophan + 0.12068 L-tyrosine + 0.025011 Undecaprenyl diphosphate + 0.090832 UTP + 0.35223 L-valine + 0.0030965 Zinc -> 0.025011 Peptidoglycan polymer (n-1 subunits) + 40 ADP + 0.0030965 apoprotein + Produced biomass + 0.0030965 Cobinamide + 0.0030965 5,6-Dimethylbenzimidazole + 40 proton + 39.9969 hydrogenphosphate + 0.48461 Diphosphate  (cytosol)

Genes: ERR2221122.contigs.RAST.CDS.416, ERR2221122.contigs.RAST.CDS.417, ERR2221122.contigs.RAST.CDS.414, ERR2221122.contigs.RAST.CDS.415, ERR2221122.contigs.RAST.CDS.409, ERR2221122.contigs.RAST.CDS.413, ERR2221122.contigs.RAST.CDS.2641, ERR2221122.contigs.RAST.CDS.2640, ERR2221122.contigs.RAST.CDS.2585, ERR2221122.contigs.RAST.CDS.743, ERR2221122.contigs.RAST.CDS.1206, ERR2221122.contigs.RAST.CDS.1207, ERR2221122.contigs.RAST.CDS.742, ERR2221122.contigs.RAST.CDS.745, ERR2221122.contigs.RAST.CDS.744, ERR2221122.contigs.RAST.CDS.1901, ERR2221122.contigs.RAST.CDS.1898, ERR2221122.contigs.RAST.CDS.1226, ERR2221122.contigs.RAST.CDS.2169, ERR2221122.contigs.RAST.CDS.2170, ERR2221122.contigs.RAST.CDS.2168, ERR2221122.contigs.RAST.CDS.2171, ERR2221122.contigs.RAST.CDS.2175, ERR2221122.contigs.RAST.CDS.2174